Organism: Phytopseudomonas argentinensis. Proteins placed by automatic annotation (unreviewed entries).

Member: pyrroloquinoline-quinone synthase (EC 1.3.3.11). Genes: pqqC (SAMN05216602_1727, A0A1I3IH57)
  6-(2-amino-2-carboxyethyl)-7,8-dioxo-1,2,3,4,7,8-hexahydroquinoline-2,4-dicarboxylate + 3 O2 = pyrroloquinoline quinone + 2 H2O2 + 2 H2O + H(+) [RHEA:10692]
Member: PqqA peptide cyclase (EC 1.21.98.4). Genes: pqqE (SAMN05216602_1729, A0A1I3IHQ3)
  [PQQ precursor protein] + S-adenosyl-L-methionine = E-Y cross-linked-[PQQ precursor protein] + 5'-deoxyadenosine + L-methionine + H(+) [RHEA:56836]
Other members. Genes: SAMN05216602_1725 (A0A1I3IHA2), pqqB (SAMN05216602_1726, A0A1I3IHE5), pqqD (SAMN05216602_1728, A0A1I3IHH2)

Pathway: pyrroloquinoline quinone biosynthesis (cofactor biosynthesis) in Phytopseudomonas argentinensis.
